Taurine and hypotaurine metabolism in unclassified Roseburia (metagenomic species pangenome msp_1120)
Subsystem of Gut microbiome atlas model msp_1120, a genome-scale metabolic model of unclassified Roseburia (metagenomic species pangenome msp_1120). It holds 3 reactions.
The model file names no subsystems; reactions are grouped by the subsystem or pathway that their identifiers have in BiGG, VMH, KEGG or MetaCyc, so a group may be only a fragment of its pathway.

- Phosphate + Acetyl-CoA + H+ <=> CoA + Acetylphosphate in the cytosol. Acetyl-CoA:orthophosphate acetyltransferase (EC 2.3.1.8), no gene assigned.
- ADP + Acetylphosphate => ATP + Acetate + H+ in the cytosol. ATP:acetate phosphotransferase (EC 2.7.2.1, 2.7.2.15), no gene assigned.
- H2O + NAD + 3-Sulfinoalanine => NADH + H+ + L-Cysteate in the cytosol. rxn01758, no gene assigned.